Primary bile acid biosynthesis in Sordaria macrospora (strain ATCC MYA-333 / DSM 997 / K(L3346) / K-hell)
Subsystem of Path2Models BMID000000141434, a genome-scale metabolic model of Sordaria macrospora (strain ATCC MYA-333 / DSM 997 / K(L3346) / K-hell). It holds 4 reactions and 2 genes.
The model assigns no subsystems; reactions are grouped by the KEGG pathway of their KEGG reaction, so a group may be only a fragment of its pathway. Arrows are two-way because the pipeline did not curate directions.

1. 3alpha,7alpha-dihydroxy-5beta-cholestanoyl-CoA 25-epimerase (MNXR18350_i), EC 5.1.99.4
   (25R)-3alpha,7alpha-dihydroxy-5beta-cholestan-26-oyl-CoA(4-) <-> (25S)-3α,7α-dihydroxy-5β-cholestanoyl-CoA  (intracellular)
   Genes: SMAC_04486

2. 3alpha,7alpha,12alpha-trihydroxy-5beta-cholestan-26-oyl-CoA 25-epimerase (MNXR60899_i), EC 5.1.99.4
   (25R)-3alpha,7alpha,12alpha-trihydroxy-5beta-cholestan-26-oyl-CoA(4-) <-> (25S)-3α,7α,12α-trihydroxy-5β-cholestanoyl-CoA  (intracellular)
   Genes: SMAC_04486

3. 3alpha,7alpha,12alpha-trihydroxy-5beta-cholanoyl-CoA:propanoyl-CoA C-acyltransferase (MNXR4790_i), EC 2.3.1.154, 2.3.1.16, 2.3.1.176
   CoA + 3alpha,7alpha,12alpha-trihydroxy-24-oxo-5beta-cholestan-26-oyl-CoA(4-) <-> choloyl-CoA + propionyl-CoA(4-)  (intracellular)
   Genes: SMAC_08249

4. Propanoyl-CoA:acetyl-CoA C-acyltransferase (MNXR5419_i), EC 2.3.1.154, 2.3.1.176
   CoA + 3α,7α-dihydroxy-24-oxo-5β-cholestanoyl CoA <-> chenodeoxycholoyl-CoA + propionyl-CoA(4-)  (intracellular)
   Genes: SMAC_08249